MapMan bin: RNA processing > organelle machinery > post-transcriptional gene expression regulation > mitochondrial transcript stability factor (MTSF1)
Species: Beta vulgaris
Database: MapMan bin assignment (PLAZA 5.0)
Identifier: 16.11.5.7
Parent bin: RNA processing > organelle machinery > post-transcriptional gene expression regulation

Genes assigned to this bin (1):
- EL10Ac4g09187
